Pathway: Selenocompound metabolism - Candidatus Sulfuricurvum sp. RIFRC-1
KEGG pathway sulr00450
Organism: Candidatus Sulfuricurvum sp. RIFRC-1 (Prokaryotes > Bacteria > Campylobacterota > Sulfuricurvum)
Projected from a reference pathway through KEGG orthologs, so not all of it need apply to this organism.
Class: Metabolism > Metabolism of other amino acids

## Reactions
* Hydrogen selenide => Selenophosphoric acid. ATP + Hydrogen selenide + H2O <=> AMP + Selenophosphoric acid + Orthophosphate (R03595, EC 2.7.9.3). Catalysed by selenide, water dikinase: B649_03640.
* Selenate => Adenylyl selenate. ATP + Selenate <=> Diphosphate + Adenylyl selenate (R04929, EC 2.7.7.4). Catalysed by sulfate adenylyltransferase subunit 1: B649_04385, B649_08595; sulfate adenylyltransferase subunit 2: B649_04380, B649_08600; sulfate adenylyltransferase: B649_03240.
* L-Selenocystathionine => Selenohomocysteine. L-Selenocystathionine + H2O <=> Selenohomocysteine + Ammonia + Pyruvate (R04941, EC 4.4.1.13). Catalysed by cysteine-S-conjugate beta-lyase: B649_09115.
* Selenohomocysteine => L-Selenomethionine. Selenohomocysteine + 5-Methyltetrahydropteroyltri-L-glutamate <=> L-Selenomethionine + Tetrahydropteroyltri-L-glutamate (R09365, EC 2.1.1.13). Catalysed by 5-methyltetrahydrofolate--homocysteine methyltransferase: B649_00590.
* L-Selenomethionine => Selenomethionyl-tRNA(Met). ATP + L-Selenomethionine + tRNA(Met) <=> AMP + Diphosphate + Selenomethionyl-tRNA(Met) (R04773, EC 6.1.1.10). Catalysed by methionyl-tRNA synthetase: B649_05865.
* Selenite => Hydrogen selenide. Hydrogen selenide + 3 NADP+ + 3 H2O <=> Selenite + 3 NADPH + 5 H+ (R03596, EC 1.8.1.9). Catalysed by thioredoxin reductase (NADPH): B649_00625, B649_00930.
* Methylselenic acid => Methaneselenol. 2 NADPH + 2 H+ + Methylselenic acid <=> 2 NADP+ + 2 H2O + Methaneselenol (R09372, EC 1.8.1.9). Catalysed by thioredoxin reductase (NADPH): B649_00625, B649_00930.
